Glycine biosynthesis in Faecalitalea cylindroides

Class: Amino-acid biosynthesis. Proteins placed by automatic annotation (unreviewed entries).

Sub-pathway: glycine from L-serine
Step 1 of 1: glycine hydroxymethyltransferase (EC 2.1.2.1). Genes: glyA (B5F14_05085, A0A1Y4LWD0)
  (6R)-5,10-methylene-5,6,7,8-tetrahydrofolate + glycine + H2O = (6S)-5,6,7,8-tetrahydrofolate + L-serine [RHEA:15481]
